AMP biosynthesis via salvage pathway in Sphingomonas rubra

Class: Purine metabolism. Proteins placed by automatic annotation (unreviewed entries).

Sub-pathway: AMP from ADP
Step 1 of 1: adenylate kinase (EC 2.7.4.3). Genes: adk (SAMN04488241_102242, A0A1I5QRW1)
  AMP + ATP = 2 ADP [RHEA:12973]
